A KEGG organism pathway
Organism: Anaerobutyricum hallii (Prokaryotes > Bacteria > Clostridia > Anaerobutyricum)
The steps and any description are KEGG's general ones. This genome's genes are matched to them by orthology.

Genes
  EHLA_0313: DNA-directed DNA polymerase [K02337; EC 2.7.7.7]
  EHLA_2426: DNA-directed DNA polymerase [K03763; EC 2.7.7.7]
  EHLA_3220: DNA-directed DNA polymerase [K02343; EC 2.7.7.7]
  EHLA_0024: DNA polymerase III, delta subunit [K02341; EC 2.7.7.7]
  EHLA_1816: DNA polymerase III, delta subunit [K02340; EC 2.7.7.7]
  EHLA_0002: DNA-directed DNA polymerase [K02338; EC 2.7.7.7]
  EHLA_3186: DNA helicase [K02314; EC 5.6.2.3]
  EHLA_2217: DnaB-helicase binding domain of primase [K02316; EC 2.7.7.101]
  EHLA_0180: Nucleic acid-binding, OB-fold [K03111]
  EHLA_1476: Nucleic acid-binding, OB-fold [K03111]
  EHLA_2069: Nucleic acid-binding, OB-fold [K03111]
  EHLA_2601: Nucleic acid-binding, OB-fold [K03111]
  EHLA_3314: Nucleic acid-binding, OB-fold [K03111]
  EHLA_0846: ribonuclease H [K03470; EC 3.1.26.4]
  EHLA_1121: DNA-directed DNA polymerase [K02335; EC 2.7.7.7]
  EHLA_2439: DNA ligase (NAD+) [K01972; EC 6.5.1.2]

The pathway described above: DNA replication - Anaerobutyricum hallii
KEGG pathway ehl03030
Class: Genetic Information Processing > Replication and repair
